Target: CEBPD
Organism: Homo sapiens
Evidence: text mining, prediction, high-throughput screens or automatic expansion of pathway diagrams; not curated as such by hand
Identifier: P49716
Protein name: CCAAT/enhancer-binding protein delta

Text-mined or predicted regulation:
- MYC (Myc proto-oncogene protein) represses transcription of CEBPD [ExTRI, GEREDB; PMID 17471507, 20426839, 21143913]
- CEBPB (CCAAT/enhancer-binding protein beta) induces transcription of CEBPD [ExTRI; PMID 18247123, 20506344]
- JDP2 (Jun dimerization protein 2) represses transcription of CEBPD [ExTRI, GEREDB; PMID 17464331, 21197464]
- MAX (Protein max) induces transcription of CEBPD [ExTRI; PMID 17471507, 20426839]
- CEBPG (CCAAT/enhancer-binding protein gamma) induces transcription of CEBPD [ExTRI; PMID 12736252]
- DDIT3 (DNA damage-inducible transcript 3 protein) induces transcription of CEBPD [ExTRI; PMID 20971808]
- DDIT3 (DDIT3 upstream open reading frame protein) induces transcription of CEBPD [ExTRI; PMID 20971808]
- NFIA (Nuclear factor 1 A-type) induces transcription of CEBPD [GEREDB; PMID 9325160]
- NFKB1 complex induces transcription of CEBPD [ExTRI; PMID 12736252]
- NFKB1+NFKB2 complex induces transcription of CEBPD [ExTRI; PMID 12736252]
- NFKB1+REL complex induces transcription of CEBPD [ExTRI; PMID 12736252]
- NFKB1+RELA complex induces transcription of CEBPD [ExTRI; PMID 12736252]
- NFKB1+RELB complex induces transcription of CEBPD [ExTRI; PMID 12736252]
- NFKB2 complex induces transcription of CEBPD [ExTRI; PMID 12736252]
- NFKB2+REL complex induces transcription of CEBPD [ExTRI; PMID 12736252]
- NFKB2+RELA complex induces transcription of CEBPD [ExTRI; PMID 12736252]
- NFKB2+RELB complex induces transcription of CEBPD [ExTRI; PMID 12736252]
- REL complex induces transcription of CEBPD [ExTRI; PMID 12736252]
- REL (Proto-oncogene c-Rel) induces transcription of CEBPD [ExTRI, GEREDB; PMID 17965828]
- RELA complex induces transcription of CEBPD [ExTRI; PMID 12736252]
- RELA+RELB complex induces transcription of CEBPD [ExTRI; PMID 12736252]
- RELB complex induces transcription of CEBPD [ExTRI; PMID 12736252]
- REL+RELA complex induces transcription of CEBPD [ExTRI; PMID 12736252]
- REL+RELB complex induces transcription of CEBPD [ExTRI; PMID 12736252]
- STAT1 (Signal transducer and activator of transcription 1-alpha/beta) induces transcription of CEBPD [ExTRI, PAZAR, DoRothEA confidence D; PMID 15930175]
- TFCP2 (Alpha-globin transcription factor CP2) induces transcription of CEBPD [ExTRI; PMID 17234736]
- YY1 (Transcriptional repressor protein YY1) induces transcription of CEBPD [GEREDB; PMID 18753137]
- Transcription factors without a cited paper, each regulates transcription of CEBPD: CTCF, E2F4, TFAP2C [PAZAR, DoRothEA confidence D]; FOXP2, HBP1 [ReMap, DoRothEA confidence D]
- Phosphorylation at Thr156 by GSK3B [REACH; PMID 24033914]